L-threonine biosynthesis in Halogranum gelatinilyticum

Class: Amino-acid biosynthesis. Proteins placed by automatic annotation (unreviewed entries).

Sub-pathway: L-threonine from L-aspartate
Step 1 of 5: aspartate kinase (EC 2.7.2.4). Genes: SAMN04487949_0122 (A0A1G9NVQ9)
  L-aspartate + ATP = 4-phospho-L-aspartate + ADP [RHEA:23776]
Step 4 of 5: homoserine kinase (EC 2.7.1.39). Genes: thrB (SAMN04487949_1907, A0A1G9TU29)
  L-homoserine + ATP = O-phospho-L-homoserine + ADP + H(+) [RHEA:13985]

Not placed at a step:
Other members. Genes: SAMN04487949_0063 (A0A1G9NQN4), SAMN04487949_0562 (A0A1G9PVT5)
